EMBL GEMs Brachybacterium massiliense mt5: Glycerophospholipid metabolism
Organism: Brachybacterium massiliense mt5
91 reactions and 14 genes.
The model file names no subsystems; reactions are grouped by the subsystem or pathway that their identifiers have in BiGG, VMH, KEGG or MetaCyc, so a group may be only a fragment of its pathway.

1. Lysophospholipase L2 (2-acylglycerophosphotidate, n-C16:0) (LPLIPAL2A160), EC 3.1.1.5
   2-hexadecanoyl-sn-glycerol 3-phosphate + H2O → Glycerol 3-phosphate + 2 H+ + Hexadecanoate (n-C16:0)  (cytosol)
   Genes: WP_087484527.1

2. Glycerol-3-phosphate acyltransferase (C12:0) (G3PAT120), EC 2.3.1.15
   Dodecanoyl-ACP (n-C12:0ACP) + Glycerol 3-phosphate → 1-dodecanoyl-sn-glycerol 3-phosphate + Acyl carrier protein  (cytosol)

3. 1-tetradecanoyl-sn-glycerol 3-phosphate O-acyltransferase (n-C12:0) (AGPAT120), EC 2.3.1.51
   1-dodecanoyl-sn-glycerol 3-phosphate + Dodecanoyl-ACP (n-C12:0ACP) → Acyl carrier protein + 1,2-didodecanoyl-sn-glycerol 3-phosphate  (cytosol)

4. CDP-diacylglycerol synthetase (n-C12:0) (DASYN120), EC 2.7.7.41
   CTP + H+ + 1,2-didodecanoyl-sn-glycerol 3-phosphate → CDP-1,2-didodecanoylglycerol + Diphosphate  (cytosol)

5. Phosphatidylglycerol synthase (n-C12:0) (PGSA120), EC 2.7.8.5
   CDP-1,2-didodecanoylglycerol + Glycerol 3-phosphate → CMP + H+ + Phosphatidylglycerophosphate (didodecanoyl, n-C12:0)  (cytosol)
   Genes: WP_087483201.1

6. Glycerol-3-phosphate acyltransferase (C14:0) (G3PAT140), EC 2.3.1.15
   Glycerol 3-phosphate + Myristoyl-ACP (n-C14:0ACP) → 1-tetradecanoyl-sn-glycerol 3-phosphate + Acyl carrier protein  (cytosol)

7. 1-tetradecanoyl-sn-glycerol 3-phosphate O-acyltransferase (n-C14:0) (AGPAT140), EC 2.3.1.51
   1-tetradecanoyl-sn-glycerol 3-phosphate + Myristoyl-ACP (n-C14:0ACP) → Acyl carrier protein + 1,2-ditetradecanoyl-sn-glycerol 3-phosphate  (cytosol)

8. CDP-diacylglycerol synthetase (n-C14:0) (DASYN140), EC 2.7.7.41
   CTP + H+ + 1,2-ditetradecanoyl-sn-glycerol 3-phosphate → CDP-1,2-ditetradecanoylglycerol + Diphosphate  (cytosol)

9. Phosphatidylglycerol synthase (n-C14:0) (PGSA140)
   CDP-1,2-ditetradecanoylglycerol + Glycerol 3-phosphate → CMP + H+ + Phosphatidylglycerophosphate (ditetradecanoyl, n-C14:0)  (cytosol)
   Genes: WP_087483201.1

10. Glycerol-3-phosphate acyltransferase (C14:1) (G3PAT141), EC 2.3.1.15
   Glycerol 3-phosphate + Cis-tetradec-7-enoyl-[acyl-carrier protein] (n-C14:1) → 1-tetradec-7-enoyl-sn-glycerol 3-phosphate + Acyl carrier protein  (cytosol)

11. 1-tetradec-7-enoyl-sn-glycerol 3-phosphate O-acyltransferase (n-C14:1) (AGPAT141), EC 2.3.1.51
   1-tetradec-7-enoyl-sn-glycerol 3-phosphate + Cis-tetradec-7-enoyl-[acyl-carrier protein] (n-C14:1) → Acyl carrier protein + 1,2-ditetradec-7-enoyl-sn-glycerol 3-phosphate  (cytosol)

12. CDP-diacylglycerol synthetase (n-C14:1) (DASYN141), EC 2.7.7.41
   CTP + H+ + 1,2-ditetradec-7-enoyl-sn-glycerol 3-phosphate → CDP-1,2-ditetradec-7-enoylglycerol + Diphosphate  (cytosol)

13. Phosphatidylglycerol synthase (n-C14:1) (PGSA141)
   CDP-1,2-ditetradec-7-enoylglycerol + Glycerol 3-phosphate → CMP + H+ + Phosphatidylglycerophosphate (ditetradec-7-enoyl, n-C14:1)  (cytosol)
   Genes: WP_087483201.1

14. Phosphatidylglycerol phosphate phosphatase (n-C14:1) (PGPP141)
   H2O + Phosphatidylglycerophosphate (ditetradec-7-enoyl, n-C14:1) → Phosphatidylglycerol (ditetradec-7-enoyl, n-C14:1) + Phosphate  (cytosol)

15. Glycerol-3-phosphate acyltransferase (C16:0) (G3PAT160), EC 2.3.1.15
   Glycerol 3-phosphate + Palmitoyl-ACP (n-C16:0ACP) → 1-hexadecanoyl-sn-glycerol 3-phosphate + Acyl carrier protein  (cytosol)

16. 1-hexadecanoyl-sn-glycerol 3-phosphate O-acyltransferase (n-C16:0) (AGPAT160), EC 2.3.1.51
   1-hexadecanoyl-sn-glycerol 3-phosphate + Palmitoyl-ACP (n-C16:0ACP) → Acyl carrier protein + 1,2-dihexadecanoyl-sn-glycerol 3-phosphate  (cytosol)
   Genes: WP_087485046.1 or WP_087485422.1 or WP_087485766.1

17. CDP-diacylglycerol synthetase (n-C16:0) (DASYN160), EC 2.7.7.41
   CTP + H+ + 1,2-dihexadecanoyl-sn-glycerol 3-phosphate → CDP-1,2-dihexadecanoylglycerol + Diphosphate  (cytosol)
   Genes: WP_087484427.1

18. Phosphatidylglycerol synthase (n-C16:0) (PGSA160), EC 2.7.8.5
   CDP-1,2-dihexadecanoylglycerol + Glycerol 3-phosphate → CMP + H+ + Phosphatidylglycerophosphate (dihexadecanoyl, n-C16:0)  (cytosol)
   Genes: WP_087483201.1 or WP_087484397.1

19. Phosphatidylglycerol phosphate phosphatase (n-C16:0) (PGPP160), EC 3.1.3.27
   H2O + Phosphatidylglycerophosphate (dihexadecanoyl, n-C16:0) → Phosphatidylglycerol (dihexadecanoyl, n-C16:0) + Phosphate  (cytosol)

20. Phosphatidylserine syntase (n-C16:0) (PSSA160), EC 2.7.8.8
   CDP-1,2-dihexadecanoylglycerol + L-Serine → CMP + H+ + Phosphatidylserine (dihexadecanoyl, n-C16:0)  (cytosol)

21. Phosphatidylserine decarboxylase (n-C16:0) (PSD160), EC 4.1.1.65
   H+ + Phosphatidylserine (dihexadecanoyl, n-C16:0) → CO2 + Phosphatidylethanolamine (dihexadecanoyl, n-C16:0)  (cytosol)

22. Glycerol-3-phosphate acyltransferase (C16:1) (G3PAT161), EC 2.3.1.15
   Glycerol 3-phosphate + Cis-hexadec-9-enoyl-[acyl-carrier protein] (n-C16:1) → 1-hexadec-9-enoyl-sn-glycerol 3-phosphate + Acyl carrier protein  (cytosol)

23. 1-hexadec-7-enoyl-sn-glycerol 3-phosphate O-acyltransferase (n-C16:1) (AGPAT161), EC 2.3.1.51
   1-hexadec-9-enoyl-sn-glycerol 3-phosphate + Cis-hexadec-9-enoyl-[acyl-carrier protein] (n-C16:1) → Acyl carrier protein + 1,2-dihexadec-9-enoyl-sn-glycerol 3-phosphate  (cytosol)
   Genes: WP_087485422.1

24. Glycerol-3-phosphate acyltransferase (C18:0) (G3PAT180), EC 2.3.1.15
   Glycerol 3-phosphate + Octadecanoyl-ACP (n-C18:0ACP) → 1-octadecanoyl-sn-glycerol 3-phosphate + Acyl carrier protein  (cytosol)

25. 1-octadecanoyl-sn-glycerol 3-phosphate O-acyltransferase (n-C18:0) (AGPAT180), EC 2.3.1.51
   1-octadecanoyl-sn-glycerol 3-phosphate + Octadecanoyl-ACP (n-C18:0ACP) → Acyl carrier protein + 1,2-dioctadecanoyl-sn-glycerol 3-phosphate  (cytosol)
   Genes: WP_087485422.1

26. CDP-diacylglycerol synthetase (n-C18:0) (DASYN180), EC 2.7.7.41
   CTP + H+ + 1,2-dioctadecanoyl-sn-glycerol 3-phosphate → CDP-1,2-dioctadecanoylglycerol + Diphosphate  (cytosol)

27. Phosphatidylglycerol synthase (n-C18:0) (PGSA180), EC 2.7.8.5
   CDP-1,2-dioctadecanoylglycerol + Glycerol 3-phosphate → CMP + H+ + Phosphatidylglycerophosphate (dioctadecanoyl, n-C18:0)  (cytosol)
   Genes: WP_087483201.1

28. Phosphatidylglycerol phosphate phosphatase (n-C18:0) (PGPP180), EC 3.1.3.27
   H2O + Phosphatidylglycerophosphate (dioctadecanoyl, n-C18:0) → Phosphatidylglycerol (dioctadecanoyl, n-C18:0) + Phosphate  (cytosol)

29. Phosphatidylserine syntase (n-C18:0) (PSSA180), EC 2.7.8.8
   CDP-1,2-dioctadecanoylglycerol + L-Serine → CMP + H+ + Phosphatidylserine (dioctadecanoyl, n-C18:0)  (cytosol)

30. Phosphatidylserine decarboxylase (n-C18:0) (PSD180), EC 4.1.1.65
   H+ + Phosphatidylserine (dioctadecanoyl, n-C18:0) → CO2 + Phosphatidylethanolamine (dioctadecanoyl, n-C18:0)  (cytosol)

31. Glycerol-3-phosphate acyltransferase (C18:1) (G3PAT181), EC 2.3.1.15
   Glycerol 3-phosphate + Cis-octadec-11-enoyl-[acyl-carrier protein] (n-C18:1) → 1-octadec-11-enoyl-sn-glycerol 3-phosphate + Acyl carrier protein  (cytosol)

32. 1-octadec-7-enoyl-sn-glycerol 3-phosphate O-acyltransferase (n-C18:1) (AGPAT181), EC 2.3.1.51
   1-octadec-11-enoyl-sn-glycerol 3-phosphate + Cis-octadec-11-enoyl-[acyl-carrier protein] (n-C18:1) → Acyl carrier protein + 1,2-dioctadec-11-enoyl-sn-glycerol 3-phosphate  (cytosol)
   Genes: WP_087485422.1

33. CDP-diacylglycerol synthetase (n-C18:1) (DASYN181), EC 2.7.7.41
   CTP + H+ + 1,2-dioctadec-11-enoyl-sn-glycerol 3-phosphate → CDP-1,2-dioctadec-11-enoylglycerol + Diphosphate  (cytosol)

34. Phosphatidylglycerol synthase (n-C18:1) (PGSA181), EC 2.7.8.5
   CDP-1,2-dioctadec-11-enoylglycerol + Glycerol 3-phosphate → CMP + H+ + Phosphatidylglycerophosphate (dioctadec-11-enoyl, n-C18:1)  (cytosol)
   Genes: WP_087483201.1

35. Phosphatidylglycerol phosphate phosphatase (n-C18:1) (PGPP181), EC 3.1.3.27
   H2O + Phosphatidylglycerophosphate (dioctadec-11-enoyl, n-C18:1) → Phosphatidylglycerol (dioctadec-11-enoyl, n-C18:1) + Phosphate  (cytosol)

36. Phosphatidylserine syntase (n-C18:1) (PSSA181), EC 2.7.8.8
   CDP-1,2-dioctadec-11-enoylglycerol + L-Serine → CMP + H+ + Phosphatidylserine (dioctadec-11-enoyl, n-C18:1)  (cytosol)

37. Phosphatidylserine decarboxylase (n-C18:1) (PSD181), EC 4.1.1.65
   H+ + Phosphatidylserine (dioctadec-11-enoyl, n-C18:1) → CO2 + Phosphatidylethanolamine (dioctadec-11-enoyl, n-C18:1)  (cytosol)

38. Glycerol-3-phosphate dehydrogenase (NAD) (G3PD1), EC 1.1.1.94
   Glycerol 3-phosphate + NAD+ ⇌ Dihydroxyacetone phosphate + H+ + NADH  (cytosol)
   Genes: WP_087485421.1 or WP_087486001.1

39. 2-acyl-glycerophospho-ethanolamine acyltransferase (n-C16:0) (2AGPEAT160), EC 2.3.1.40
   2-Acyl-sn-glycero-3-phosphoethanolamine (n-C16:0) + ATP + Hexadecanoate (n-C16:0) → AMP + Phosphatidylethanolamine (dihexadecanoyl, n-C16:0) + Diphosphate  (cytosol)
   Genes: WP_087485764.1

40. Lysophospholipase L2 (2-acylglycerophosphotidate, n-C16:1) (LPLIPAL2A161)
   2-hexadec-9-enoyl-sn-glycerol 3-phosphate + H2O → Glycerol 3-phosphate + 2 H+ + Hexadecenoate (n-C16:1)  (cytosol)
   Genes: WP_087484527.1

41. 2-acyl-glycerophospho-ethanolamine acyltransferase (n-C16:1) (2AGPEAT161)
   2-Acyl-sn-glycero-3-phosphoethanolamine (n-C16:1) + ATP + Hexadecenoate (n-C16:1) → AMP + Phosphatidylethanolamine (dihexadec-9enoyl, n-C16:1) + Diphosphate  (cytosol)
   Genes: WP_087485764.1

42. 2-acyl-glycerophospho-glycerol acyltransferase (n-C16:1) (2AGPGAT161)
   2-Acyl-sn-glycero-3-phosphoglycerol (n-C16:1) + ATP + Hexadecenoate (n-C16:1) → AMP + Phosphatidylglycerol (dihexadec-9-enoyl, n-C16:1) + Diphosphate  (cytosol)
   Genes: WP_087485764.1

43. Lysophospholipase L2 (2-acylglycerophosphotidate, n-C18:0) (LPLIPAL2A180), EC 3.1.1.5
   2-octadecanoyl-sn-glycerol 3-phosphate + H2O → Glycerol 3-phosphate + 2 H+ + Octadecanoate (n-C18:0)  (cytosol)
   Genes: WP_087484527.1

44. 2-acyl-glycerophospho-ethanolamine acyltransferase (n-C18:0) (2AGPEAT180), EC 2.3.1.40
   2-Acyl-sn-glycero-3-phosphoethanolamine (n-C18:0) + ATP + Octadecanoate (n-C18:0) → AMP + Phosphatidylethanolamine (dioctadecanoyl, n-C18:0) + Diphosphate  (cytosol)
   Genes: WP_087485764.1

45. Lysophospholipase L2 (2-acylglycerophosphotidate, n-C18:1) (LPLIPAL2A181)
   2-octadec-11-enoyl-sn-glycerol 3-phosphate + H2O → Glycerol 3-phosphate + 2 H+ + Octadecenoate (n-C18:1)  (cytosol)
   Genes: WP_087484527.1

46. 2-acyl-glycerophospho-ethanolamine acyltransferase (n-C18:1) (2AGPEAT181)
   2-Acyl-sn-glycero-3-phosphoethanolamine (n-C18:1) + ATP + Octadecenoate (n-C18:1) → AMP + Phosphatidylethanolamine (dioctadec-11-enoyl, n-C18:1) + Diphosphate  (cytosol)
   Genes: WP_087485764.1

47. Lysophospholipase L2 (2-acylglycerophosphoethanolamine, n-C16:0) (LPLIPAL2E160), EC 3.1.1.5
   2-Acyl-sn-glycero-3-phosphoethanolamine (n-C16:0) + H2O → Sn-Glycero-3-phosphoethanolamine + H+ + Hexadecanoate (n-C16:0)  (cytosol)
   Genes: WP_087484527.1

48. Glycerophosphodiester phosphodiesterase (Glycerophosphoethanolamine) (GPDDA2), EC 3.1.4.46
   Sn-Glycero-3-phosphoethanolamine + H2O → Ethanolamine + Glycerol 3-phosphate + H+  (cytosol)
   Genes: WP_087486077.1 or WP_087486079.1 or WP_087486350.1

49. Lysophospholipase L2 (2-acylglycerophosphoethanolamine, n-C18:0) (LPLIPAL2E180), EC 3.1.1.5
   2-Acyl-sn-glycero-3-phosphoethanolamine (n-C18:0) + H2O → Sn-Glycero-3-phosphoethanolamine + H+ + Octadecanoate (n-C18:0)  (cytosol)
   Genes: WP_087484527.1

50. Lysophospholipase L2 (2-acylglycerophosphoethanolamine, n-C18:1) (LPLIPAL2E181)
   2-Acyl-sn-glycero-3-phosphoethanolamine (n-C18:1) + H2O → Sn-Glycero-3-phosphoethanolamine + H+ + Octadecenoate (n-C18:1)  (cytosol)
   Genes: WP_087484527.1

51. Lysophospholipase L2 (2-acylglycerophosphoglycerol, n-C12:0) (LPLIPAL2G120)
   2-Acyl-sn-glycero-3-phosphoglycerol (n-C12:0) + H2O → Dodecanoate (n-C12:0) + Glycerophosphoglycerol + H+  (cytosol)
   Genes: WP_087484527.1

52. 2-acyl-glycerophospho-ethanolamine acyltransferase (n-C12:0) (2AGPEAT120)
   2-Acyl-sn-glycero-3-phosphoethanolamine (n-C12:0) + ATP + Dodecanoate (n-C12:0) → AMP + Phosphatidylethanolamine (didodecanoyl, n-C12:0) + Diphosphate  (cytosol)
   Genes: WP_087485764.1

53. 2-acyl-glycerophospho-glycerol acyltransferase (n-C12:0) (2AGPGAT120)
   2-Acyl-sn-glycero-3-phosphoglycerol (n-C12:0) + ATP + Dodecanoate (n-C12:0) → AMP + Phosphatidylglycerol (didodecanoyl, n-C12:0) + Diphosphate  (cytosol)
   Genes: WP_087485764.1

54. Glycerophosphodiester phosphodiesterase (Glycerophosphoglycerol) (GPDDA4), EC 3.1.4.46
   Glycerophosphoglycerol + H2O → Glycerol + Glycerol 3-phosphate + H+  (cytosol)
   Genes: WP_087486077.1 or WP_087486079.1

55. Lysophospholipase L2 (2-acylglycerophosphoglycerol, n-C14:0) (LPLIPAL2G140)
   2-Acyl-sn-glycero-3-phosphoglycerol (n-C14:0) + H2O → Glycerophosphoglycerol + H+ + Tetradecanoate (n-C14:0)  (cytosol)
   Genes: WP_087484527.1

56. 2-acyl-glycerophospho-ethanolamine acyltransferase (n-C14:0) (2AGPEAT140)
   2-Acyl-sn-glycero-3-phosphoethanolamine (n-C14:0) + ATP + Tetradecanoate (n-C14:0) → AMP + Phosphatidylethanolamine (ditetradecanoyl, n-C14:0) + Diphosphate  (cytosol)
   Genes: WP_087485764.1

57. 2-acyl-glycerophospho-glycerol acyltransferase (n-C14:0) (2AGPGAT140)
   2-Acyl-sn-glycero-3-phosphoglycerol (n-C14:0) + ATP + Tetradecanoate (n-C14:0) → AMP + Phosphatidylglycerol (ditetradecanoyl, n-C14:0) + Diphosphate  (cytosol)
   Genes: WP_087485764.1

58. Lysophospholipase L2 (2-acylglycerophosphoglycerol, n-C14:1) (LPLIPAL2G141)
   2-Acyl-sn-glycero-3-phosphoglycerol (n-C14:1) + H2O → Glycerophosphoglycerol + H+ + Tetradecenoate (n-C14:1)  (cytosol)
   Genes: WP_087484527.1

59. 2-acyl-glycerophospho-ethanolamine acyltransferase (n-C14:1) (2AGPEAT141)
   2-Acyl-sn-glycero-3-phosphoethanolamine (n-C14:1) + ATP + Tetradecenoate (n-C14:1) → AMP + Phosphatidylethanolamine (ditetradec-7-enoyl, n-C14:1) + Diphosphate  (cytosol)
   Genes: WP_087485764.1

60. 2-acyl-glycerophospho-glycerol acyltransferase (n-C14:1) (2AGPGAT141)
   2-Acyl-sn-glycero-3-phosphoglycerol (n-C14:1) + ATP + Tetradecenoate (n-C14:1) → AMP + Phosphatidylglycerol (ditetradec-7-enoyl, n-C14:1) + Diphosphate  (cytosol)
   Genes: WP_087485764.1

61. Phosphatidylglycerol phosphate phosphatase (periplasm, n-C14:0) (PGPP120pp), EC 3.1.3.27
   H2O + Phosphatidylglycerophosphate (didodecanoyl, n-C12:0) → Phosphatidylglycerol (didodecanoyl, n-C12:0) + Phosphate  (periplasm)

62. Phospholipase A1 (phosphatidylglycerol, n-C12:0) (periplasm) (PLIPA1G120pp)
   H2O + Phosphatidylglycerol (didodecanoyl, n-C12:0) → 2-Acyl-sn-glycero-3-phosphoglycerol (n-C12:0) + Dodecanoate (n-C12:0) + H+  (periplasm)

63. Phosphatidylglycerol phosphate phosphatase (periplasm, n-C14:0) (PGPP140pp)
   H2O + Phosphatidylglycerophosphate (ditetradecanoyl, n-C14:0) → Phosphatidylglycerol (ditetradecanoyl, n-C14:0) + Phosphate  (periplasm)

64. Phospholipase A1 (phosphatidylglycerol, n-C14:0) (periplasm) (PLIPA1G140pp)
   H2O + Phosphatidylglycerol (ditetradecanoyl, n-C14:0) → 2-Acyl-sn-glycero-3-phosphoglycerol (n-C14:0) + H+ + Tetradecanoate (n-C14:0)  (periplasm)

65. Phosphatidylglycerol phosphate phosphatase (periplasm, n-C16:0) (PGPP160pp), EC 3.1.3.27
   H2O + Phosphatidylglycerophosphate (dihexadecanoyl, n-C16:0) → Phosphatidylglycerol (dihexadecanoyl, n-C16:0) + Phosphate  (periplasm)

66. Cardiolipin synthase (periplasmic, n-C16:0) (CLPNS160pp)
   2 Phosphatidylglycerol (dihexadecanoyl, n-C16:0) ⇌ Cardiolipin (tetrahexadecanoyl, n-C16:0) + Glycerol  (periplasm)
   Genes: WP_087484602.1

67. Cardiolipin hydrolase (periplasm, n-C16:0) (CLPNH160pp)
   Cardiolipin (tetrahexadecanoyl, n-C16:0) + H2O → H+ + 1,2-dihexadecanoyl-sn-glycerol 3-phosphate + Phosphatidylglycerol (dihexadecanoyl, n-C16:0)  (periplasm)

68. Phospholipase A1 (phosphatidate, n-C16:0) (periplasm) (PLIPA1A160pp), EC 3.1.1.32
   H2O + 1,2-dihexadecanoyl-sn-glycerol 3-phosphate → 2-hexadecanoyl-sn-glycerol 3-phosphate + Hexadecanoate (n-C16:0)  (periplasm)

69. Cardiolipin synthase (periplasmic, n-C18:0) (CLPNS180pp)
   2 Phosphatidylglycerol (dioctadecanoyl, n-C18:0) ⇌ Cardiolipin (tetraoctadecanoyl, n-C18:0) + Glycerol  (periplasm)
   Genes: WP_087484602.1

70. Cardiolipin hydrolase (periplasm, n-C18:0) (CLPNH180pp)
   Cardiolipin (tetraoctadecanoyl, n-C18:0) + H2O → H+ + 1,2-dioctadecanoyl-sn-glycerol 3-phosphate + Phosphatidylglycerol (dioctadecanoyl, n-C18:0)  (periplasm)

71. Phospholipase A1 (phosphatidate, n-C18:0) (periplasm) (PLIPA1A180pp), EC 3.1.1.32
   H2O + 1,2-dioctadecanoyl-sn-glycerol 3-phosphate → 2-octadecanoyl-sn-glycerol 3-phosphate + Octadecanoate (n-C18:0)  (periplasm)

72. Cardiolipin synthase (periplasmic, n-C18:1) (CLPNS181pp)
   2 Phosphatidylglycerol (dioctadec-11-enoyl, n-C18:1) ⇌ Cardiolipin (tetraoctadec-11-enoyl, n-C18:1) + Glycerol  (periplasm)
   Genes: WP_087484602.1

73. Cardiolipin hydrolase (periplasm, n-C18:1) (CLPNH181pp)
   Cardiolipin (tetraoctadec-11-enoyl, n-C18:1) + H2O → H+ + 1,2-dioctadec-11-enoyl-sn-glycerol 3-phosphate + Phosphatidylglycerol (dioctadec-11-enoyl, n-C18:1)  (periplasm)

74. Phospholipase A1 (phosphatidate, n-C18:1) (periplasm) (PLIPA1A181pp)
   H2O + 1,2-dioctadec-11-enoyl-sn-glycerol 3-phosphate → 2-octadec-11-enoyl-sn-glycerol 3-phosphate + Octadecenoate (n-C18:1)  (periplasm)

75. Phosphatidylglycerol phosphate phosphatase (periplasm, n-C18:0) (PGPP180pp), EC 3.1.3.27
   H2O + Phosphatidylglycerophosphate (dioctadecanoyl, n-C18:0) → Phosphatidylglycerol (dioctadecanoyl, n-C18:0) + Phosphate  (periplasm)

76. Phosphatidylglycerol phosphate phosphatase (periplasm, n-C18:1) (PGPP181pp), EC 3.1.3.27
   H2O + Phosphatidylglycerophosphate (dioctadec-11-enoyl, n-C18:1) → Phosphatidylglycerol (dioctadec-11-enoyl, n-C18:1) + Phosphate  (periplasm)

77. Phospholipase A1 (phosphatidate, n-C16:1) (periplasm) (PLIPA1A161pp)
   H2O + 1,2-dihexadec-9-enoyl-sn-glycerol 3-phosphate → 2-hexadec-9-enoyl-sn-glycerol 3-phosphate + Hexadecenoate (n-C16:1)  (periplasm)

78. Phospholipase A1 (phosphatidylethanolamine, n-C12:0) (periplasm) (PLIPA1E120pp)
   H2O + Phosphatidylethanolamine (didodecanoyl, n-C12:0) → 2-Acyl-sn-glycero-3-phosphoethanolamine (n-C12:0) + Dodecanoate (n-C12:0) + H+  (periplasm)

79. Phospholipase A1 (phosphatidylethanolamine, n-C14:0) (periplasm) (PLIPA1E140pp)
   H2O + Phosphatidylethanolamine (ditetradecanoyl, n-C14:0) → 2-Acyl-sn-glycero-3-phosphoethanolamine (n-C14:0) + H+ + Tetradecanoate (n-C14:0)  (periplasm)

80. Phospholipase A1 (phosphatidylethanolamine, n-C14:1) (periplasm) (PLIPA1E141pp)
   H2O + Phosphatidylethanolamine (ditetradec-7-enoyl, n-C14:1) → 2-Acyl-sn-glycero-3-phosphoethanolamine (n-C14:1) + H+ + Tetradecenoate (n-C14:1)  (periplasm)

81. Phospholipase A1 (phosphatidylethanolamine, n-C16:0) (periplasm) (PLIPA1E160pp), EC 3.1.1.32
   H2O + Phosphatidylethanolamine (dihexadecanoyl, n-C16:0) → 2-Acyl-sn-glycero-3-phosphoethanolamine (n-C16:0) + H+ + Hexadecanoate (n-C16:0)  (periplasm)

82. Phospholipase A1 (phosphatidylethanolamine, n-C16:1) (periplasm) (PLIPA1E161pp)
   H2O + Phosphatidylethanolamine (dihexadec-9enoyl, n-C16:1) → 2-Acyl-sn-glycero-3-phosphoethanolamine (n-C16:1) + H+ + Hexadecenoate (n-C16:1)  (periplasm)

83. Phospholipase A1 (phosphatidylethanolamine, n-C18:0) (periplasm) (PLIPA1E180pp), EC 3.1.1.32
   H2O + Phosphatidylethanolamine (dioctadecanoyl, n-C18:0) → 2-Acyl-sn-glycero-3-phosphoethanolamine (n-C18:0) + H+ + Octadecanoate (n-C18:0)  (periplasm)

84. Phospholipase A1 (phosphatidylethanolamine, n-C18:1) (periplasm) (PLIPA1E181pp)
   H2O + Phosphatidylethanolamine (dioctadec-11-enoyl, n-C18:1) → 2-Acyl-sn-glycero-3-phosphoethanolamine (n-C18:1) + H+ + Octadecenoate (n-C18:1)  (periplasm)

85. Phospholipase A1 (phosphatidylglycerol, n-C14:1) (periplasm) (PLIPA1G141pp)
   H2O + Phosphatidylglycerol (ditetradec-7-enoyl, n-C14:1) → 2-Acyl-sn-glycero-3-phosphoglycerol (n-C14:1) + H+ + Tetradecenoate (n-C14:1)  (periplasm)

86. Phospholipase A1 (phosphatidylglycerol, n-C16:1) (periplasm) (PLIPA1G161pp)
   H2O + Phosphatidylglycerol (dihexadec-9-enoyl, n-C16:1) → 2-Acyl-sn-glycero-3-phosphoglycerol (n-C16:1) + H+ + Hexadecenoate (n-C16:1)  (periplasm)

87. Sulfite reductase (SO3R)
   5 H+ + 3 NADH + Sulfite → 3 H2O + Hydrogen sulfide + 3 NAD+  (cytosol)

88. CDP-Diacylglycerol pyrophostatase (C16:0, C19:0) (CDAPPA160190)
   H2O + Cdp diacylglycerol (C16:0, C19:0) → CMP + 2 H+ + 1,2-sn-glycerol 3-phosphate  (cytosol)

89. CDP-diacylglycerol synthetase (C16:0, C19:0) (DASYN160190)
   CTP + H+ + 1,2-sn-glycerol 3-phosphate → Diphosphate + Cdp diacylglycerol (C16:0, C19:0)  (cytosol)
   Genes: WP_087484427.1

90. CDAPPA190
   H2O + Cdp diacylglycerol (C19:0, C19:0) → CMP + 2 H+ + 1,2-sn-glycerol 3-phosphate  (cytosol)

91. DASYN190190
   CTP + H+ + 1,2-sn-glycerol 3-phosphate → Diphosphate + Cdp diacylglycerol (C19:0, C19:0)  (cytosol)
   Genes: WP_087484427.1

Genes: WP_087485764.1, WP_087485046.1, WP_087485422.1, WP_087485766.1, WP_087484602.1, WP_087484427.1, WP_087485421.1, WP_087486001.1, WP_087486077.1, WP_087486079.1, WP_087486350.1, WP_087484527.1, WP_087483201.1, WP_087484397.1